Clusters of the STRING functional association network
Organism: Xenopus tropicalis

Mixed, incl. BAR, and Fes/CIP4 homology domain: myo1e.2, wasll, gas7, wipf1, SARAF, ARHGEF38, WIPF3, wipf2, prex2, srgap1, MYO1F, dnmbp, nin, naa10, bin3, bin2, bin1, fnbp1l, amph
Mixed, incl. Unconventional myosin tail, actin- and lipid-binding, and Wiskott Aldrich syndrome homology region 2: myo1e.2, wasll, gas7, wipf1, SARAF, WIPF3, wipf2, MYO1F, nin, fnbp1l
Wiskott Aldrich syndrome homology region 2, and P21-Rho-binding domain: wasll, wipf1, WIPF3, wipf2, fnbp1l
BAR: ARHGEF38, dnmbp, bin3, bin2, bin1, amph
Exosome (RNase complex): kdelr2-2, EXOSC5, ENSXETP00000003176, exosc6, dis3l, c1d, rab27a-2, exosc1, exosc9, exosc2, exosc10, atp6v0a2-2, exosc8, dis3, EXOSC3, exosc7, ccdc122, ENSXETP00000034089, ENSXETP00000035998, MTREX, mphosph6, dis3l2
Formin Homology 2 Domain, and RasGAP C-terminus: spire1, fhdc1, iqgap1, PSTPIP2, ENSXETP00000029320, LOC100496216, IQGAP3, daam1, FMN2, sgip1, fmn1
Mixed, incl. RasGAP C-terminus, and Positive regulation of feeding behavior: iqgap1, PSTPIP2, LOC100496216, IQGAP3, daam1, sgip1
Profilin, and Formin Homology 2 Domain: spire1, fhdc1, ENSXETP00000029320, FMN2, fmn1
Mixed, incl. SCAR complex, and VASP tetramerisation domain: diaph3, abi2, cyfip2, arf5, wasf3, fmr1, enah, arf11l, raph1, LOC100485322, nckap1l, baiap2, CYFIP1, wasf2, fxr1, ABL1, abl2, wasf1, brk1, vasp, arf1, tmprss13, NCKAP1, evl, abi1, tes, abi3
Mixed, incl. SCAR complex, and Agenet domain: diaph3, abi2, cyfip2, arf5, wasf3, fmr1, arf11l, LOC100485322, nckap1l, baiap2, CYFIP1, wasf2, fxr1, wasf1, brk1, arf1, tmprss13, NCKAP1, abi1
SCAR complex, and ADP-ribosylation factor 1-5: abi2, arf5, wasf3, arf11l, nckap1l, CYFIP1, wasf1, brk1, arf1, tmprss13, NCKAP1, abi1
SCAR complex: abi2, CYFIP1, wasf1, brk1, NCKAP1
Exosome (RNase complex): EXOSC5, exosc6, dis3l, c1d, rab27a-2, exosc1, exosc9, exosc2, exosc10, exosc8, dis3, EXOSC3, exosc7, ENSXETP00000035998, MTREX, mphosph6, dis3l2
VASP tetramerisation domain, and PET testin: enah, raph1, vasp, evl, tes
Clathrin coat, and Synaptic vesicle budding: picalm, ENSXETP00000001193, hip1r, ap3b2, AP1G1, clhc1, rala, SYNRG, ap1m1, ap1m2, snap91, ap2b1, ap1g2, epn1, reps1, ap1s1, ap1s2, ap3d1, numb, fcho1, ap2a1, clta, epn2, ITSN2, ap2s1, epn3, NECAP1, ap2m1, cltcl1, gak, REPS2, eps15, NUMBL, ap1b1, TBRG4, serinc2-2, ENSXETP00000028575, aak1, AP3B1, eps15l1, ralbp1, necap2, HIP1, ap3s1, psmd10-2, AP4B1, fcho2, ap2a2, ap3m2, ap3s2, cltc, dnajc6, cltb, tgoln2, ap4m1, AP4E1, ap4s1, heatr5a
Clathrin vesicle coat, and Clathrin coat assembly: picalm, ENSXETP00000001193, hip1r, clhc1, rala, SYNRG, snap91, ap2b1, epn1, reps1, numb, fcho1, ap2a1, clta, epn2, ITSN2, ap2s1, epn3, NECAP1, ap2m1, cltcl1, gak, REPS2, eps15, NUMBL, serinc2-2, ENSXETP00000028575, aak1, eps15l1, ralbp1, necap2, HIP1, psmd10-2, fcho2, ap2a2, cltc, dnajc6, cltb, tgoln2
Clathrin-dependent endocytosis, and Epsin N-terminal homology (ENTH) domain: picalm, hip1r, clhc1, snap91, ap2b1, epn1, fcho1, ap2a1, clta, epn2, ITSN2, ap2s1, epn3, NECAP1, ap2m1, cltcl1, gak, eps15, serinc2-2, eps15l1, necap2, HIP1, fcho2, ap2a2, cltc, dnajc6, cltb, tgoln2
Epsin N-terminal homology (ENTH) domain, and Clathrin coat of coated pit: hip1r, clhc1, snap91, epn1, clta, epn2, epn3, cltcl1, gak, eps15, eps15l1, HIP1, cltc, dnajc6, cltb
Clathrin light chain binding, and Clathrin light chain: hip1r, clhc1, epn1, clta, cltcl1, gak, HIP1, cltc, dnajc6, cltb
Nuclear exosome (RNase complex): EXOSC5, c1d, rab27a-2, exosc1, exosc9, exosc2, exosc10, exosc8, dis3, EXOSC3, exosc7, MTREX
Clathrin light chain, and Clathrin propeller repeat: clta, cltcl1, gak, cltc, cltb
AP-2 adaptor complex, and Muniscin C-terminal mu homology domain: ap2b1, fcho1, ap2a1, ITSN2, ap2s1, NECAP1, ap2m1, fcho2, ap2a2, tgoln2
Exonucleolytic catabolism of deadenylated mRNA, and Exosome complex exonuclease RRP4 N-terminal region: EXOSC5, rab27a-2, exosc1, exosc9, exosc2, EXOSC3, exosc7
AP-2 adaptor complex, and Beta2-adaptin appendage, C-terminal sub-domain: ap2b1, ap2a1, ITSN2, ap2s1, ap2m1
Glycoside transport, and Eps15 homology domain: rala, reps1, REPS2, aak1, ralbp1
AP-type membrane coat adaptor complex: ap3b2, AP1G1, ap1m1, ap1m2, ap1g2, ap1s1, ap1s2, ap3d1, ap1b1, TBRG4, AP3B1, ap3s1, AP4B1, ap3m2, ap3s2, ap4m1, AP4E1, ap4s1
Clathrin adaptor complex, and AP-4 adaptor complex: AP1G1, ap1m1, ap1m2, ap1g2, ap1s1, ap1s2, ap1b1, TBRG4, AP4B1, ap4m1, AP4E1, ap4s1
AP-1 adaptor complex, and AP complex subunit beta: AP1G1, ap1m1, ap1s1, ap1s2, ap1b1
AP-3 adaptor complex, and AP complex, mu/sigma subunit: ap3b2, ap3d1, AP3B1, ap3s1, ap3m2
Mixed, incl. Lipocalin-interacting membrane receptor, and ENTH domain: clint1-2, kcnk10, rap1gds1, znf385c, CLSTN1, lmbr1, bcar3
Mixed, incl. Connector enhancer of kinase suppressor of ras, and Neurensin: clvs2, RASSF1, arrdc2, syde2, tmem74b, LOC100487022, cnksr1, cnksr3, rasl11b, mospd1, rergl
Mixed, incl. Connector enhancer of kinase suppressor of ras, and Novel Ras effector 1 C-terminal SARAH (Sav/Rassf/Hpo) domain: RASSF1, arrdc2, syde2, cnksr1, rasl11b
Sec7 domain, and Pleckstrin homology domain: cyth2, iqsec3, IQSEC2, arf6, cyth1, cyth4, bcl9, arl14, yjefn3-2, cyth3, slc4a9, ENSXETP00000041319, psd4, insyn1
Sec7 domain, and Regulation of focal adhesion disassembly: cyth2, arf6, cyth1, cyth4, bcl9, cyth3
Mixed, incl. C2 domain in Dock180 and Zizimin proteins, and Dendritic spine morphogenesis: HERC2, znf180-2, dock10, C1orf74, Dock10, mapkapk5, fgd6, arhgef16, dock7, neurl4, DOCK9, lrch2, usp33, dock11, HNRNPR, HERC1, mapk6, DOCK8
Mixed, incl. C2 domain in Dock180 and Zizimin proteins, and Dendritic spine morphogenesis: HERC2, znf180-2, dock10, Dock10, fgd6, arhgef16, dock7, DOCK9, lrch2, dock11, HNRNPR, DOCK8
Dendritic spine morphogenesis, and Mouse development and cellular proliferation protein Cullin-7: HERC2, znf180-2, dock10, Dock10, dock11
Mixed, incl. Domain in neuralized proteins, and DUSP-like superfamily: C1orf74, mapkapk5, neurl4, usp33, HERC1, mapk6
SNAP receptor activity, and SNARE complex disassembly: bet1, stx11, snap23, stx19, stx1a, stx5, stx10, napg, SYT5, bet1l, LOC101730635, stxbp1, sec22b, vamp3, napa, snap25, stx3, LOC100491227, stxbp3, napb, snap29, sec22a, vamp1, sec22c, stx2, stx16, stx1b, vti1a, USO1, vamp4, vamp8, ENSXETP00000041378, stx6, stx7, nsf, gosr2, stx8, ykt6, gosr1, scfd1, stxbp2, stx12, tsnare1
SNAP receptor activity, and SNARE complex disassembly: bet1, stx5, stx10, napg, bet1l, LOC101730635, sec22b, napa, snap25, napb, snap29, sec22a, sec22c, stx16, vti1a, USO1, vamp4, vamp8, stx6, stx7, nsf, gosr2, stx8, ykt6, gosr1, scfd1, stx12, tsnare1
